A KEGG organism pathway
Organism: Acyrthosiphon pisum (pea aphid) (Eukaryotes > Animals > Insects > other Insecta)
The steps and any description are KEGG's general ones. This genome's genes are matched to them by orthology.

## Interactions and regulation (reference wiring, genes placed by orthology)
Key: -> activation, -| inhibition, => induced expression, =| repressed expression, --- binding, -+- dissociation, ..> indirect effect, -/- lost interaction, ... state change.
Ecr => 100569019 [DRONC]/100571705 [DRONC]; 100164031 [ELF1_2_4]; 100167818 [BR-C]; Eip93F
Eip93F => Dark; 100569019 [DRONC]/100571705 [DRONC]; 100160647 [CASP7]/100161906 [CASP7]/100162302 [CASP7]
100167818 [BR-C] => 100569019 [DRONC]/100571705 [DRONC]; 100160647 [CASP7]/100161906 [CASP7]/100162302 [CASP7]
100164031 [ELF1_2_4] => 100160647 [CASP7]/100161906 [CASP7]/100162302 [CASP7]
Buffy -| Drp1 group (Drp1, 100160943 [DNM1L], 100162764 [DNM1L], 100164495 [DNM1L], 100164635 [DNM1L], 100165463 [DNM1L], 100166649 [DNM1L], 100169013 [DNM1L], 100169195 [DNM1L], 100169513 [DNM1L])
Buffy -| Dark (indirect effect)
Dark -> 100569019 [DRONC]/100571705 [DRONC]
100569019 [DRONC]/100571705 [DRONC] -> 100160647 [CASP7]/100161906 [CASP7]/100162302 [CASP7]
100160647 [CASP7]/100161906 [CASP7]/100162302 [CASP7] -| bic; 100160507 [LMNB]/100574943 [LMNB]/107884095 [LMNB]; eIF5; Parp1
100162837 [PRDX2_4] -| 100159652 [XIAP]
100159652 [XIAP] -| 100160647 [CASP7]/100161906 [CASP7]/100162302 [CASP7]; Traf4
100159652 [XIAP] -| 100569019 [DRONC]/100571705 [DRONC] (ubiquitination)
Traf4 -> 100168328 [MAP3K5]
100168328 [MAP3K5] -> bsk (indirect effect)
bsk -> 100160348 [JUN]/100161138 [JUN]; 100164827 [FOSLN] (phosphorylation)
100164827 [FOSLN] => 100164369 [DUSP10]
100164369 [DUSP10] -| bsk
100160348 [JUN]/100161138 [JUN] => 100164369 [DUSP10]
PEK -> crc
crc -| 100159652 [XIAP] (repression)
Egfr -> Ras85D
Ras85D -> Raf
Raf -> rl
the complex of hpo/100165384 [STK3] + sav + 100161589 [LATS1_2] -| 100159652 [XIAP] (repression)
tefu -> 100160742 [TP63]
100164675 [ATR] -> 100160742 [TP63]
100575177 [TRAF6] -> the complex of 100161584 [MAP3K7IP2] + 100159713 [MAP3K7]
100159713 [MAP3K7] -> 100165019 [MAP2K7] (phosphorylation)
100165019 [MAP2K7] -> bsk (phosphorylation)

## Genes
Ecr (100160393): ecdysone receptor isoform A [K14034]
100569019: caspase-3 [K20009; EC 3.4.22.-]
100571705: caspase-2-like [K20009; EC 3.4.22.-]
100164031: ecdysone-induced protein 74EF isoform X1 [K09428]
100167818: broad-complex core protein isoform X1 [K02174]
Eip93F (100161761): mushroom body large-type Kenyon cell-specific protein 1 isoform X1 [K20015]
100160647: caspase-1 isoform X1 [K04397; EC 3.4.22.60]
100161906: caspase-1 isoform X3 [K04397; EC 3.4.22.60]
100162302: caspase-1 [K04397; EC 3.4.22.60]
Dark (100571592): apoptotic protease-activating factor 1 [K02084]
Buffy (100164650): protein suppressor 2 of zeste isoform X3 [K20017]
100160943: dynamin-1-like protein [K17065; EC 3.6.5.5]
100162764: dynamin-1-like protein [K17065; EC 3.6.5.5]
100164495: dynamin-1-like protein [K17065; EC 3.6.5.5]
100164635: dynamin-1-like protein [K17065; EC 3.6.5.5]
100165463: dynamin-1-like protein [K17065; EC 3.6.5.5]
100166649: dynamin-1-like protein [K17065; EC 3.6.5.5]
Drp1 (100166793): dynamin-1-like protein [K17065; EC 3.6.5.5]
100169013: dynamin-1-like protein [K17065; EC 3.6.5.5]
100169195: dynamin-1-like protein [K17065; EC 3.6.5.5]
100169513: dynamin-1-like protein [K17065; EC 3.6.5.5]
Marf (100166803): transmembrane GTPase Marf isoform X2 [K06030; EC 3.6.5.-]
100144895: cytochrome c-like protein [K08738]
100166554: cytochrome c [K08738]
100163461: translocator protein-like [K05770]
100570898: translocator protein [K05770]
AIF (100163743): apoptosis-inducing factor 1, mitochondrial isoform X2 [K04727; EC 1.-.-.-]
Miro (100160472): mitochondrial Rho GTPase [K07870; EC 3.6.5.-]
100162837: peroxiredoxin-2 [K03386; EC 1.11.1.24]
PEK (100166491): eukaryotic translation initiation factor 2-alpha kinase [K08860; EC 2.7.11.1]
crc (100161513): activating transcription factor of chaperone isoform X2 [K04374]
100159652: LOW QUALITY PROTEIN: baculoviral IAP repeat-containing protein 2 [K04725; EC 2.3.2.27]
bic (100145845): bicaudal [K01527]
eIF5 (100165180): eukaryotic translation initiation factor 5 [K03262]
100160507: lamin Dm0 [K07611]
100574943: lamin Dm0-like isoform X1 [K07611]
107884095: lamin Dm0-like [K07611]
Parp1 (100165409): poly [ADP-ribose] polymerase [K24070; EC 2.4.2.30]
bantam (100630925): api-bantam [K16736]
Egfr (100168353): epidermal growth factor receptor isoform X1 [K04361; EC 2.7.10.1]
Ras85D (100159403): K-ras-like [K07827]
Raf (100169206): raf homolog serine/threonine-protein kinase Raf [K04365; EC 2.7.11.1]
rl (100161230): mitogen-activated protein kinase 1 [K04371; EC 2.7.11.24]
100165384: serine/threonine-protein kinase 3-like [K04412]
hpo (100168569): serine/threonine-protein kinase 3 [K04412]
sav (100167601): scaffold protein salvador isoform X1 [K16686]
100161589: serine/threonine-protein kinase Warts [K08791; EC 2.7.11.1]
Traf4 (100159489): TNF receptor-associated factor 4 [K09848]
100168328: mitogen-activated protein kinase kinase kinase 15 isoform X2 [K04426; EC 2.7.11.25]
100575234: protein eiger-like [K16678]
103308056: protein eiger [K16678]
100575177: TNF receptor-associated factor 3 [K03175; EC 2.3.2.27]
100159713: mitogen-activated protein kinase kinase kinase 7 isoform X1 [K04427; EC 2.7.11.25]
100161584: uncharacterized protein LOC100161584 isoform X2 [K04404]
100165019: dual specificity mitogen-activated protein kinase kinase 7 [K04431; EC 2.7.12.2]
bsk (100163276): stress-activated protein kinase JNK isoform X2 [K04440; EC 2.7.11.24]
100160348: transcription factor AP-1-like [K04448]
100161138: transcription factor AP-1 [K04448]
100164827: transcription factor kayak isoform X2 [K09031]
100164369: dual specificity protein phosphatase 10 isoform X2 [K20216; EC 3.1.3.16, 3.1.3.48]
tefu (100167029): serine-protein kinase ATM [K04728; EC 2.7.11.1]
100164675: serine/threonine-protein kinase ATR [K06640; EC 2.7.11.1]
100160742: tumor protein p63 isoform alpha 2-like [K10149]

This pathway is Apoptosis - fly - Acyrthosiphon pisum (pea aphid).
KEGG pathway api04214
Class: Cellular Processes > Cell growth and death
